IMP biosynthesis via salvage pathway in Calocera viscosa TUFC12733

Class: Purine metabolism. Proteins placed by automatic annotation (unreviewed entries).

Other members. Genes: CALVIDRAFT_498881 (A0A167MAB6)
